L-glutamine biosynthesis I

Organism: Cicer arietinum ICC4958
Source: Carietinum_icc4958Cyc enzyme list, placed on PMN pathways by enzyme name (computationally predicted pathway/genome database)

Identifier: GLNSYN-PWY
Synonyms: L-glutamine - L-glutamate pathway
Pathway class: Ammonia Assimilation; L-glutamine Biosynthesis
Part of: ammonia assimilation cycle I
Linked pathways: L-glutamate -> L-glutamate Biosynthesis
Evidence in the reference record: experimental

Summary (from the reference record of this pathway):
In addition to be a building block for protein synthesis, glutamine, along with glutamate, asparagine, and aspartate are used to transport nitrogen through out the plant, and they represent 70% total free amino acids in Arabidopsis. Nitrogen is first assimilated from the soil into glutamine and glutamate via glutamine synthetase and glutamate synthase, and later into aspartate and asparagine via aspartate aminotransferase and asparagine synthetase. Plants have two types of glutamine synthetase isoenzymes: one located in the cytosol (GS1) and the other in the chloroplast (GS2). The Arabidopsis GS1 is encoded by a small family of five genes, whereas GS2 is encoded by a single gene. GS1 is the major form of glutamine synthetase detected in the root. In leaves, both GS1 and GS2 are abundant. GS1 is induced by sucrose. GS2 is induced by light (indeed phytochrome) and sucrose. The sucrose-inductions of GS1 and GS2 are at both mRNA and enzyme activity levels. In contrast, amino acids (aspartate, asparagine, glutamate and glutamine) were shown to have an antagonistic effect on the sucrose-induction of GS1 and GS2. Thus, the metabolic regulation of GS1 and GS2 in plant is controlled by the relative ratio of carbon versus nitrogen[PMID 10482686].

Reaction steps:
1. ammonium + L-glutamate + ATP => H+ + L-glutamine + ADP + phosphate (EC 6.3.1.2; GLUTAMINESYN-RXN)
   enzyme: glutamine synthetase, encoded by Ca_15356, Ca_28358, Ca_16424, Ca_20946, Ca_11384, Ca_22887

Genes (6): Ca_15356, Ca_28358, Ca_16424, Ca_20946, Ca_11384, Ca_22887
